One subsystem of Gut microbiome atlas model msp_0224, a genome-scale metabolic model of Prevotella copri 2 (metagenomic species pangenome msp_0224): 5 reactions.
The model file names no subsystems; reactions are grouped by the subsystem or pathway that their identifiers have in BiGG, VMH, KEGG or MetaCyc, so a group may be only a fragment of its pathway.

reaction | equation | compartment | EC | gene rule | PMID
3'-Phospho-5'-adenylyl sulfate 3'(2')-phosphohydrolase | H2O + 3-phosphoadenylylsulfate -> Phosphate + H+ + APS | cytosol | 3.1.3.7 | - | -
Sulfur:oxygen oxidoreductase | H2O + O2 + S -> H+ + Sulfite | cytosol | 1.13.11.18 | - | -
Sulfite:oxygen oxidoreductase | H2O + O2 + Sulfite -> H2O2 + Sulfate + H+ | cytosol | 1.8.3.1 | - | -
hydrogen-sulfide:NADP+ oxidoreductase | 3 NADPH + 4 H+ + Sulfite -> 3 H2O + 3 NADP + H2S | cytosol | 1.8.1.2, 1.8.2.2 | - | -
adenosine 3',5'-bisphosphate,sulfite:oxidized-thioredoxin oxidoreductase | 3-phosphoadenylylsulfate + trdrd -> Adenosine 3-5-bisphosphate + Sulfite + trdox | cytosol | 1.8.4.8 | - | -

Subsystem: Sulfur metabolism